# Or5b3
Organism: Mus musculus (translated from human by orthology)
Evidence: text mining, prediction, high-throughput screens or automatic expansion of pathway diagrams; not curated as such by hand
Identifier: Q8VFW5

Text-mined or predicted regulation:
1. Transcription factors without a cited paper, each regulates transcription of Or5b3: Gata2 [PAZAR, DoRothEA confidence D]